Organism: Triticum dicoccoides

Inferred computationally, by protein orthology, from the curated rice pathway; names of forms and residue numbers follow that pathway's proteins.

Steps in order:

Step 1. Arginine decarboxylase
Inputs: L-Arg
Outputs: CO2 + AGM
Location: cytosol
Catalyst: arginine decarboxylase, arginine decarboxylase activity (EC 4.1.1.19)
Where:
  L-Arg = L-argininium(1+)
  AGM = agmatinium(2+)
  arginine decarboxylase = any of Homologues of pyridoxal-dependent decarboxylase protein (LOC_OS06G04070.1), Homologues of pyridoxal-dependent decarboxylase protein (LOC_OS04G01690.1)
  Homologues of pyridoxal-dependent decarboxylase protein (LOC_OS06G04070.1) = any of LOC119287948, LOC119332220
  Homologues of pyridoxal-dependent decarboxylase protein (LOC_OS04G01690.1) = any of LOC119315729, LOC119358812, LOC119274559
Followed by: step 2

Step 2. Agmatine deiminase
Inputs: AGM + H2O
Outputs: NH3 + N-Carbamoylputrescine
Location: cytosol
Catalyst: Homologues of agmatine deiminase (LOC_OS04G39210.1), agmatine deiminase activity (EC 3.5.3.12)
Where:
  Homologues of agmatine deiminase (LOC_OS04G39210.1) = any of TRIDC2AG048160, TRIDC2BG050610
Followed by: step 3

Step 3. N-carbamoylputrescine amidase
Inputs: N-Carbamoylputrescine + H2O
Outputs: Putrescine + CO2 + NH3
Location: cytosol
Catalyst: Homologues of N-carbamoylputrescine amidase (LOC_OS02G33080.1), N-carbamoylputrescine amidase activity (EC 3.5.1.53)
Where:
  Putrescine = 1,4-butanediammonium
  Homologues of N-carbamoylputrescine amidase (LOC_OS02G33080.1) = any of TRIDC5BG003290, TRIDC5AG003460
Leads on, in another pathway, to: Spermidine synthase

Genes (9): LOC119274559, LOC119287948, LOC119315729, LOC119332220, LOC119358812, TRIDC2AG048160, TRIDC2BG050610, TRIDC5AG003460, TRIDC5BG003290

Name of the pathway: Putrescine biosynthesis II
Plant Reactome R-TDI-1119304; GO: obsolete putrescine biosynthetic process from arginine (GO:0033388)

Part of: Amine and polyamine biosynthesis